Pathway: Alanine, aspartate and glutamate metabolism - Thermohahella caldifontis
KEGG pathway tcd00250
Organism: Thermohahella caldifontis (Prokaryotes > Bacteria > other Gammaproteobacteria > Thermohahella)
The steps and any description are KEGG's general ones. This genome's genes are matched to them by orthology.
Only part of this genome's gene assignments is listed here.
Class: Metabolism > Amino acid metabolism

## Reactions
* L-Glutamate <=> Ammonia + 2-Oxoglutarate. L-Glutamate + NADP+ + H2O <=> 2-Oxoglutarate + Ammonia + NADPH + H+ (R00248, EC 1.4.1.13). Catalysed by glutamate synthase (NADPH) large chain: gltB (AAIA72_08120).
* L-Glutamine + 2-Oxoglutarate => L-Glutamate. 2 L-Glutamate + NADP+ <=> L-Glutamine + 2-Oxoglutarate + NADPH + H+ (R00114, EC 1.4.1.13). Catalysed by glutamate synthase (NADPH) large chain: gltB.
* L-Glutamate => L-Glutamine. ATP + L-Glutamate + Ammonia <=> ADP + Orthophosphate + L-Glutamine (R00253, EC 6.3.1.2). Catalysed by glutamine synthetase: glnA (AAIA72_15300).
* L-Glutamine => Ammonia + L-Glutamate. L-Glutamine + H2O <=> L-Glutamate + Ammonia (R00256, EC 6.3.5.5). Catalysed by carbamoyl-phosphate synthase large subunit: carB (AAIA72_15965); carbamoyl-phosphate synthase small subunit: carA (AAIA72_15960).
* L-Glutamine => Carbamoyl phosphate. 2 ATP + L-Glutamine + HCO3- + H2O <=> 2 ADP + Orthophosphate + L-Glutamate + Carbamoyl phosphate (R00575, EC 6.3.5.5). Catalysed by carbamoyl-phosphate synthase large subunit: carB; carbamoyl-phosphate synthase small subunit: carA.
* L-Glutamine => D-Glucosamine 6-phosphate. L-Glutamine + D-Fructose 6-phosphate <=> L-Glutamate + D-Glucosamine 6-phosphate (R00768, EC 2.6.1.16). Catalysed by glutamine---fructose-6-phosphate transaminase (isomerizing): glmS (AAIA72_11685).
* L-Glutamine => 5-Phosphoribosylamine. 5-Phosphoribosylamine + Diphosphate + L-Glutamate <=> L-Glutamine + 5-Phospho-alpha-D-ribose 1-diphosphate + H2O (R01072, EC 2.4.2.14). Catalysed by amidophosphoribosyltransferase: purF (AAIA72_02645).
* (S)-1-Pyrroline-5-carboxylate <=> L-Glutamate. (S)-1-Pyrroline-5-carboxylate + NAD+ + 2 H2O <=> L-Glutamate + NADH + H+ (R00707, EC 1.2.1.88). Catalysed by RHH-type transcriptional regulator, proline utilization regulon repressor / proline dehydrogenase / delta 1-pyrroline-5-carboxylate dehydrogenase: putA (AAIA72_12485).
* (S)-1-Pyrroline-5-carboxylate <=> L-Glutamate. (S)-1-Pyrroline-5-carboxylate + NADP+ + 2 H2O <=> L-Glutamate + NADPH + H+ (R00708, EC 1.2.1.88). Catalysed by RHH-type transcriptional regulator, proline utilization regulon repressor / proline dehydrogenase / delta 1-pyrroline-5-carboxylate dehydrogenase: putA.
* L-Alanine <=> Pyruvate. L-Alanine + 2-Oxoglutarate <=> Pyruvate + L-Glutamate (R00258, EC 2.6.1.2). Catalysed by alanine-synthesizing transaminase: AAIA72_04645.
* Pyruvate => L-Alanine. L-Alanine + NAD+ + H2O <=> Pyruvate + Ammonia + NADH + H+ (R00396, EC 1.4.1.1). Catalysed by alanine dehydrogenase: ald (AAIA72_15070).
* L-Aspartate => Oxaloacetate. L-Aspartate + H2O + Oxygen <=> Oxaloacetate + Ammonia + Hydrogen peroxide (R00357, EC 1.4.3.16). Catalysed by L-aspartate oxidase: nadB (AAIA72_07605).
* L-Asparagine => L-Aspartate. L-Asparagine + H2O <=> L-Aspartate + Ammonia (R00485, EC 3.5.1.1). Catalysed by L-asparaginase: ansA (AAIA72_12745).
* L-Aspartate <=> L-Asparagine. ATP + L-Aspartate + L-Glutamine + H2O <=> AMP + Diphosphate + L-Asparagine + L-Glutamate (R00578, EC 6.3.5.4). Catalysed by asparagine synthase (glutamine-hydrolysing): asnB (AAIA72_03155).
* N6-(1,2-Dicarboxyethyl)-AMP => Fumarate. N6-(1,2-Dicarboxyethyl)-AMP <=> Fumarate + AMP (R01083, EC 4.3.2.2). Catalysed by adenylosuccinate lyase: purB (AAIA72_02365).
* N-(L-Arginino)succinate => Fumarate. N-(L-Arginino)succinate <=> Fumarate + L-Arginine (R01086, EC 4.3.2.1). Catalysed by argininosuccinate lyase: argH (AAIA72_09835).
